Organism: Gigaspora rosea. Proteins placed by automatic annotation (unreviewed entries).

Other members. Genes: C2G38_2004906 (A0A397UKX7)

Pathway: sphingolipid metabolism (lipid metabolism) in Gigaspora rosea.
